UDP-alpha-D-glucuronate biosynthesis in Streptomyces venezuelae

Class: Nucleotide-sugar biosynthesis. Proteins placed by automatic annotation (unreviewed entries).

Sub-pathway: UDP-alpha-D-glucuronate from UDP-alpha-D-glucose
Step 1 of 1: UDP-glucose 6-dehydrogenase (EC 1.1.1.22). Genes: DEJ47_15180 (A0A5P2BM40)
  UDP-alpha-D-glucose + 2 NAD(+) + H2O = UDP-alpha-D-glucuronate + 2 NADH + 3 H(+) [RHEA:23596]
